Organism: Parazoarcus communis SWub3 = DSM 12120. Proteins placed by automatic annotation (unreviewed entries).

Sub-pathway: L-homocysteine from S-adenosyl-L-homocysteine
Step 1 of 1: adenosylhomocysteinase (EC 3.13.2.1). Genes: ahcY (DNK49_01440, A0A323V055)
  S-adenosyl-L-homocysteine + H2O = L-homocysteine + adenosine [RHEA:21708]

Pathway: L-homocysteine biosynthesis (amino-acid biosynthesis) in Parazoarcus communis SWub3 = DSM 12120.
